Pathway: Folate transport and metabolism - Blautia producta DSM 935
KEGG pathway bcoc04981
Organism: Blautia producta DSM 935 (Prokaryotes > Bacteria > Clostridia > Blautia)
Derived from the reference map by orthology, which does not show that the pathway is active here.
Class: Organismal Systems > Digestive system

Genes
* dfrD (BLCOC_12230): dihydrofolate reductase [K00287; EC 1.5.1.3]
* glmS_4 (BLCOC_27950): Glutamate mutase sigma subunit [K00548; EC 2.1.1.13]
* thyA1 (BLCOC_12220): Thymidylate synthase 1 [K00560; EC 2.1.1.45]
* glyA_1 (BLCOC_08080): Serine hydroxymethyltransferase [K00600; EC 2.1.2.1]
* glyA_2 (BLCOC_14360): Serine hydroxymethyltransferase [K00600; EC 2.1.2.1]
